Pentose phosphate pathway in Gossypium darwinii

Class: Carbohydrate degradation. Proteins placed by automatic annotation (unreviewed entries).

Sub-pathway: D-ribose 5-phosphate from D-ribulose 5-phosphate (non-oxidative stage)
Step 1 of 1: ribose-5-phosphate isomerase (EC 5.3.1.6). Genes: ES288_D12G180200v1 (A0A5D2ADR2), ES288_D11G303900v1 (A0A5D2ASG3), ES288_D08G266300v1 (A0A5D2BPP4), ES288_D06G151700v1 (A0A5D2CAI7), ES288_D02G180700v1 (A0A5D2DFW4), ES288_D01G188100v1 (A0A5D2DR91), ES288_A12G174500v1 (A0A5D2EA13), ES288_A11G296800v1 (A0A5D2EQ80), ES288_A08G250900v1 (A0A5D2FNY9), ES288_A06G143100v1 (A0A5D2G5K0), ES288_A03G153500v1 (A0A5D2H6V6), ES288_A01G176700v1 (A0A5D2HMI6)
  aldehydo-D-ribose 5-phosphate = D-ribulose 5-phosphate [RHEA:14657]

Sub-pathway: D-glyceraldehyde 3-phosphate and beta-D-fructose 6-phosphate from D-ribose 5-phosphate and D-xylulose 5-phosphate (non-oxidative stage)
Step 2 of 3: transaldolase (EC 2.2.1.2). Genes: ES288_D04G172600v1 (A0A5D2D1Z9), ES288_A04G137000v1 (A0A5D2GX05)
  D-sedoheptulose 7-phosphate + D-glyceraldehyde 3-phosphate = D-erythrose 4-phosphate + beta-D-fructose 6-phosphate [RHEA:17053]

Sub-pathway: D-ribulose 5-phosphate from D-glucose 6-phosphate (oxidative stage)
Step 1 of 3: glucose-6-phosphate dehydrogenase (NADP(+)) (EC 1.1.1.49); glucose-6-phosphate dehydrogenase [NAD(P)(+)] (EC 1.1.1.363). Genes: ES288_D11G172500v1 (A0A5D2AKQ1), ES288_D11G330100v1 (A0A5D2ATT8), ES288_D09G044000v1 (A0A5D2B5I5), ES288_D07G275900v1 (A0A5D2C114), ES288_D04G094900v1 (A0A5D2CUK1), ES288_D02G214200v1 (A0A5D2DH38), ES288_D01G026900v1 (A0A5D2DJU7), ES288_A11G170000v1 (A0A5D2EL59), ES288_A11G320700v1 (A0A5D2ES25), ES288_A09G044800v1 (A0A5D2F5A1), ES288_A07G265000v1 (A0A5D2FZZ3), ES288_A03G184400v1 (A0A5D2H5X3), ES288_A01G026300v1 (A0A5D2HH56)
  D-glucose 6-phosphate + NADP(+) = 6-phospho-D-glucono-1,5-lactone + NADPH + H(+) [RHEA:15841]
Step 2 of 3: 6-phosphogluconolactonase (EC 3.1.1.31). Genes: ES288_D13G098500v1 (A0A5D1ZZV8), ES288_D12G289200v1 (A0A5D2AEY1), ES288_D06G052600v1 (A0A5D2C350), ES288_D02G160600v1 (A0A5D2DD38), ES288_A13G091100v1 (A0A5D2DXV0), ES288_A12G279900v1 (A0A5D2EE54), ES288_A06G050500v1 (A0A5D2G3E4), ES288_A03G130600v1 (A0A5D2H452)
  6-phospho-D-glucono-1,5-lactone + H2O = 6-phospho-D-gluconate + H(+) [RHEA:12556]
Step 3 of 3: phosphogluconate dehydrogenase (NADP(+)-dependent, decarboxylating) (EC 1.1.1.44). Genes: ES288_D12G274800v1 (A0A5D2ACW4), ES288_D08G067900v1 (A0A5D2BJ88), ES288_D07G217700v1 (A0A5D2BYD7), ES288_A12G265600v1 (A0A5D2EEW7), ES288_A08G061800v1 (A0A5D2FGA6), ES288_A07G209400v1 (A0A5D2FYX6)
  6-phospho-D-gluconate + NADP(+) = D-ribulose 5-phosphate + CO2 + NADPH [RHEA:10116]

Not placed at a step:
Other members. Genes: ES288_D09G229200v1 (A0A5D2BEI5), ES288_D07G091200v1 (A0A5D2BU12), ES288_D03G199000v1 (A0A5D2D6H1), ES288_D02G160600v1 (A0A5D2DDL8), ES288_A09G230000v1 (A0A5D2FDM1), ES288_A03G018300v1 (A0A5D2H003), ES288_A04G192400v1 (A0A5D2H0Y3)
